Organism: Pyrobaculum aerophilum str. IM2. Proteins placed by automatic annotation (unreviewed entries).

Other members. Genes: PAE1774 (Q8ZWI5)

Pathway: tetrahydrofolate interconversion (one-carbon metabolism) in Pyrobaculum aerophilum str. IM2.
